Acetyl-CoA biosynthesis in Geothermobacter hydrogeniphilus

Class: Metabolic intermediate biosynthesis. Proteins placed by automatic annotation (unreviewed entries).

Sub-pathway: acetyl-CoA from acetate
Step 1 of 2: acetate kinase (EC 2.7.2.1). Genes: ackA (B5V00_14735, A0A1X0XST0)
  acetate + ATP = acetyl phosphate + ADP [RHEA:11352]
